MapMan bin: Cell wall organisation > callose
Species: Cucumis sativus
Database: MapMan bin assignment (MapMan store resource 536)
Identifier: 21.7
Parent bin: Cell wall organisation
Child terms with annotated genes: Cell wall organisation > callose > callose synthase (10); Cell wall organisation > callose > regulatory beta-1,3 glucanase (pdBG) (5); Cell wall organisation > callose > regulatory beta-1,3 glucanase (BG_ppap) (1)

Cell wall organisation > callose > callose synthase (10):
csav3_1g000760 csav3_1g012300 csav3_1g042280 csav3_1g042290 csav3_2g018220 csav3_2g018300 csav3_4g032600 csav3_6g012910 csav3_7g022680 csav3_7g031450

Cell wall organisation > callose > regulatory beta-1,3 glucanase (pdBG) (5):
- csav3_4g023300
- csav3_1g010680
- csav3_5g024150
- csav3_5g037090
- csav3_1g043670

Cell wall organisation > callose > regulatory beta-1,3 glucanase (BG_ppap) (1):
csav3_5g001570
